Target: Morf4l1
Organism: Rattus norvegicus (translated from human by orthology)
Identifier: A0A8I6A2P7

Regulation collected from pathway and interaction resources:
Signalling regulators without a cited paper, each activates Morf4l1: Csk [Wang]
A0A0G2JSI8 regulates transcription of Morf4l1 [HTRIdb; PMID 20610535]
Foxp3 regulates transcription of Morf4l1 [HTRIdb; PMID 20554955]
Binding partners, no direction known: A0A0U1RRY9 [HuRI, IntAct; PMID 25416956, 31515488]; A6KID6 [HINT, InnateDB; PMID 14966270, 37137925]; A6KM92 [DIP, HINT, HPRD, HuRI, IntAct, SPIKE; PMID 16407074, 25960410, 12963728, 15647280, 16230350, 33961781, 25416956, 32296183, 17145710]; Actl6a [InnateDB, SPIKE; PMID 14966270, 17145710]; Dmap1 [HINT, HuRI, InnateDB, IntAct; PMID 33961781, 14966270, 32296183]; Ing3 [HINT, InnateDB; PMID 14966270, 33961781]; Morf4l1 [DIP, HINT, Lit-BM-17; PMID 16407074, 17008723, 17135209, 30827841, 34946951, 36949045, 17573780]; Palb2 [DIP, HINT, IntAct; PMID 22244764, 25960410, 20332121, 21466675, 22193777, 33961781, 34591612, 34946951]; Phf12 [DIP, HINT, HPRD, IntAct; PMID 22244764, 21440557, 33961781, 37137925, 12391155]